Membrane bioenergetics in Hylemonella gracilis ATCC 19624
Subsystem of EMBL GEMs Hylemonella gracilis ATCC 19624, a genome-scale metabolic model of Hylemonella gracilis ATCC 19624. It holds 3 reactions and 2 genes.
The model file names no subsystems; reactions are grouped by the subsystem or pathway that their identifiers have in BiGG, VMH, KEGG or MetaCyc, so a group may be only a fragment of its pathway.

reaction | equation | compartment | EC | gene rule | PMID
FMNRy: FMN reductase  NADPH dependent | FMN + H+ + NADPH → NADP+ + Flavin mononucleotide reduced | cytosol | - | WP_081463437.1 | -
CYTB_B3: Menauinol oxidase  72 protons | 4 H+ [cytosol] + 0.5 O2 [cytosol] + Menaquinol 7 [cytosol] → H2O [cytosol] + 4 H+ [extracellular space] + Menaquinone 7 [cytosol] | several | - | - | -
NADH4: NADH dehydrogenase  Menaquinone 7  no proton | H+ + NADH + Menaquinone 7 → NAD+ + Menaquinol 7 | cytosol | - | WP_006296868.1 | -

Genes: WP_081463437.1, WP_006296868.1